Protein homeostasis > ubiquitin-proteasome system > 26S proteasome > 20S core particle > assembly > assembly factor (UMP1)
Arabidopsis thaliana, MapMan bin assignment (MapMan store resource 532)

Identifier: 19.2.5.1.3.3
Parent bin: Protein homeostasis > ubiquitin-proteasome system > 26S proteasome > 20S core particle > assembly

Genes assigned to this bin (4):
- AT1G62920 (proteasome maturation factor)
- AT1G67250 (Proteasome maturation factor UMP1)
- APE1 (acclimation of photosynthesis to environment)
- AT5G38650 (Proteasome maturation factor UMP1)
